A KEGG organism pathway
Organism: Chryseobacterium arthrosphaerae (Prokaryotes > Bacteria > Bacteroidota > Chryseobacterium)
Genes are placed on KEGG's reference pathway by orthology. The organism may not use every step.

## Genes
- EGY05_23975: 5-formyltetrahydrofolate cyclo-ligase [K01934; EC 6.3.3.2]
- EGY05_00995: dihydrofolate reductase [K00287; EC 1.5.1.3]
- EGY05_16540: serine hydroxymethyltransferase [K00600; EC 2.1.2.1]
- EGY05_15550: thymidylate synthase [K00560; EC 2.1.1.45]
- EGY05_00085: 5-methyltetrahydrofolate--homocysteine methyltransferase [K00548; EC 2.1.1.13]
- metH (EGY05_00095): methionine synthase [K00548; EC 2.1.1.13]

Name of this pathway: Folate transport and metabolism - Chryseobacterium arthrosphaerae
KEGG pathway carh04981
Class: Organismal Systems > Digestive system
